A KEGG organism pathway
Organism: Rana temporaria (common frog) (Eukaryotes > Animals > Amphibians > Anura)
Genes are placed on KEGG's reference pathway by orthology. The organism may not use every step.

Reaction sequence 1
1) [Protein]-L-serine => (Xyl)1 (Ser)1. UDP-D-xylose + [Protein]-L-serine <=> UDP + G00154 (R05925, EC 2.4.2.26). Catalysed by protein xylosyltransferase: XYLT2 (120918877), XYLT1 (120943542).
2) (Xyl)1 (Ser)1 => (Gal)1 (Xyl)1 (Ser)1. UDP-D-galactose + G00154 <=> UDP + G00155 (R05926, EC 2.4.1.133). Catalysed by xylosylprotein 4-beta-galactosyltransferase: B4GALT7 (120932174).
3) (Gal)1 (Xyl)1 (Ser)1 => (Gal)2 (Xyl)1 (Ser)1. UDP-D-galactose + G00155 <=> UDP + G00156 (R05927, EC 2.4.1.134). Catalysed by galactosylxylosylprotein 3-beta-galactosyltransferase: B3GALT6 (120915404).
4) (Gal)2 (Xyl)1 (Ser)1 => (Gal)2 (GlcA)1 (Xyl)1 (Ser)1. UDP-D-glucuronate + G00156 <=> UDP + G00157 (R05928, EC 2.4.1.135). Catalysed by galactosylgalactosylxylosylprotein 3-beta-glucuronosyltransferase 3: B3GAT3 (120917560).

Reaction sequence 2
1) (Gal)2 (GlcA)1 (Xyl)1 (Ser)1 => (Gal)2 (GalNAc)1 (GlcA)1 (Xyl)1 (Ser)1. UDP-N-acetyl-D-galactosamine + G00157 <=> UDP + G00158 (R05929, EC 2.4.1.174). Catalysed by chondroitin sulfate N-acetylgalactosaminyltransferase 1/2: CSGALNACT2 (120909056), CSGALNACT1 (120914590).
2) (Gal)2 (GalNAc)1 (GlcA)1 (Xyl)1 (Ser)1 => (Gal)2 (GalNAc)1 (GlcA)2 (Xyl)1 (Ser)1. UDP-D-glucuronate + G00158 <=> UDP + G00159 (R05931, EC 2.4.1.226). Catalysed by chondroitin polymerizing factor: CHPF (120944160); chondroitin polymerizing factor 2: 120941771; chondroitin sulfate synthase: CHSY1 (120931142), CHSY3 (120932543).
3) (Gal)2 (GalNAc)1 (GlcA)2 (Xyl)1 (Ser)1 => (Gal)2 (GalNAc)2 (GlcA)2 (Xyl)1 (Ser)1. UDP-N-acetyl-D-galactosamine + G00159 <=> UDP + G00160 (R05932, EC 2.4.1.175). Catalysed by chondroitin polymerizing factor: CHPF; chondroitin sulfate synthase: CHSY1, CHSY3.

Further reactions
- Chondroitin <=> Dermatan (R04104, EC 5.1.3.19). Catalysed by chondroitin-glucuronate 5-epimerase: DSE (120937230), DSEL (120940833).

Other genes on the map
- CHST11 (120932115): carbohydrate sulfotransferase 11 [K01017; EC 2.8.2.5]
- CHST3 (120908950): carbohydrate sulfotransferase 3 [K01020; EC 2.8.2.17]
- UST (120937396): dermatan/chondrotin sulfate uronyl 2-O-sulfotransferase UST [K03193; EC 2.8.2.-]
- CHST12 (120943400): carbohydrate sulfotransferase 12 [K04742; EC 2.8.2.5]
- CHST7 (120928582): carbohydrate sulfotransferase 7 [K04743; EC 2.8.2.17]
- CHST13 (120945117): carbohydrate sulfotransferase 13 [K07779; EC 2.8.2.5]
- CHST14 (120920547): carbohydrate sulfotransferase 14 [K08105; EC 2.8.2.35]
- CHST15 (120946712): carbohydrate sulfotransferase 15 [K08106; EC 2.8.2.33]

This pathway is Glycosaminoglycan biosynthesis - chondroitin sulfate / dermatan sulfate - Rana temporaria (common frog).
KEGG pathway rtem00532
Class: Metabolism > Glycan biosynthesis and metabolism

Glycosaminoglycans (GAGs) are linear polysaccharide chains consisting of repeating disaccharide units and form proteglycans by covalently attaching to their core proteins. Chondroitin sulfate (CS) is a glycosaminoglycan with the disaccharide unit of beta-D-galactosamine (GalNAc) and beta-D-glucuronic acid (GlcA), and often modified with ester-linked sulfate at certain positions. Dermatan sulfate (DS) is a modified form of CS, in which a portion of D-glucuronate residues is epimerized to L-iduronates (IdoA). CS and DS are linked to serine residues in core proteins via a linkage tetrasaccharide formed by the transfer of xylose and three more residues. The assembly process of CS is initiated by transferring GalNAc residue to the linkage tetrasaccharide. The polymerization is catalyzed by bifunctional enzymes (chondroitin synthases) possessing both beta 1,3 glucuronosyltransferase and beta 1,4 N-acetylgalactosaminyltransferase activities. Chondroitin polymerization also requires the action of the chondroitin polymerizing factor. There are various O-sulfation patterns in CS and DS, where 4-O sulfation and 6-O sulfation of GalNAc and 2-O-sulfation of the uronic acids (GlcA / IdoA) are mainly found.

Modules complete in this genome
- Glycosaminoglycan biosynthesis, linkage tetrasaccharide (M00057)
- Glycosaminoglycan biosynthesis, chondroitin sulfate backbone (M00058)
